EMBL GEMs Roseobacter denitrificans OCh 114: Lipopolysaccharide Biosynthesis / Recycling
Organism: Roseobacter denitrificans OCh 114
15 reactions and 9 genes.
The model file names no subsystems; reactions are grouped by the subsystem or pathway that their identifiers have in BiGG, VMH, KEGG or MetaCyc, so a group may be only a fragment of its pathway.

- D-Arabinose 5-phosphate + H2O + Phosphoenolpyruvate → 3-Deoxy-D-manno-octulosonate 8-phosphate + Phosphate in the cytosol. 3-deoxy -D-manno-octulosonic -acid 8-phosphate synthase (EC 2.5.1.55), encoded by WP_011567906.1.
- H2O + 3-Deoxy-D-manno-octulosonate 8-phosphate → 3-Deoxy-D-manno-2-octulosonate + Phosphate in the cytosol. 3-deoxy-manno-octulosonate-8-phosphatase (EC 3.1.3.45), no gene assigned.
- CTP + 3-Deoxy-D-manno-2-octulosonate → CMP-3-deoxy-D-manno-octulosonate + Diphosphate in the cytosol. 3-deoxy-manno-octulosonate cytidylyltransferase (EC 2.7.7.38), encoded by WP_011566717.1.
- CMP-3-deoxy-D-manno-octulosonate + 2,3,2'3'-Tetrakis(beta-hydroxymyristoyl)-D-glucosaminyl-1,6-beta-D-glucosamine 1,4'-bisphosphate → CMP + H+ + KDO-lipid IV(A) in the cytosol. 3-deoxy-D-manno-octulosonic acid transferase (EC 2.4.99.12), encoded by WP_011569425.1.
- CMP-3-deoxy-D-manno-octulosonate + KDO-lipid IV(A) → CMP + H+ + KDO(2)-lipid IV(A) in the cytosol. 3-deoxy-D-manno-octulosonic acid transferase (EC 2.4.99.13), encoded by WP_011569425.1.
- Undecaprenyl phosphate + UDPgalactose → UMP + Undecaprenyl-diphosphate-galactose in the cytosol. Galactosyltransferase LPS O antigen biosynthesis, no gene assigned.
- DTDP-L-rhamnose + Undecaprenyl-diphosphate-galactose → DTDP + H+ + Undecaprenyl-diphosphate-galactose-rhamnose in the cytosol. Rhamnosyl transferase LPS O antigen biosynthesis, no gene assigned.
- GDP-D-mannose + Undecaprenyl-diphosphate-galactose-rhamnose → GDP + H+ + Undecaprenyl-diphosphate-galactose-rhamnose-mannose in the cytosol. Mannosyl transferase LPS O antigen biosynthesis, no gene assigned.
- Undecaprenyl-diphosphate-galactose-rhamnose-mannose + CDP-abequose → CDP + H+ + Undecaprenyl diphosphate galactose-rhamnose-mannose-abequose in the cytosol. Abequosyl transferase LPS O antigen biosynthesis, no gene assigned.
- (R)-3-Hydroxytetradecanoyl-[acyl-carrier protein] + UDP-N-acetyl-D-glucosamine ⇌ Acyl carrier protein + UDP-3-O-(3-hydroxytetradecanoyl)-N-acetylglucosamine in the cytosol. UDP-N-acetylglucosamine acyltransferase (EC 2.3.1.129), encoded by WP_044033119.1 or (WP_011569167.1 and WP_044033119.1).
- H2O + UDP-3-O-(3-hydroxytetradecanoyl)-N-acetylglucosamine → Acetate + UDP-3-O-(3-hydroxytetradecanoyl)-D-glucosamine in the cytosol. UDP-3-O-acetylglucosamine deacetylase (EC 3.5.1.108), encoded by WP_011569461.1.
- (R)-3-Hydroxytetradecanoyl-[acyl-carrier protein] + UDP-3-O-(3-hydroxytetradecanoyl)-D-glucosamine → Acyl carrier protein + H+ + UDP-2,3-bis(3-hydroxytetradecanoyl)glucosamine in the cytosol. UDP-3-O-(3-hydroxymyristoyl)glucosamine acyltransferase (EC 2.3.1.191), encoded by WP_011568787.1.
- 2,3-Bis(3-hydroxytetradecanoyl)-beta-D-glucosaminyl 1-phosphate + UDP-2,3-bis(3-hydroxytetradecanoyl)glucosamine → H+ + Lipid A Disaccharide + UDP in the cytosol. Lipid A disaccaride synthase (EC 2.4.1.182), encoded by WP_011568766.1.
- ATP + Lipid A Disaccharide → ADP + H+ + 2,3,2'3'-Tetrakis(beta-hydroxymyristoyl)-D-glucosaminyl-1,6-beta-D-glucosamine 1,4'-bisphosphate in the cytosol. Tetraacyldisaccharide 4'kinase (EC 2.7.1.130), encoded by WP_011566641.1.
- H2O + UDP-2,3-bis(3-hydroxytetradecanoyl)glucosamine → 2 H+ + 2,3-Bis(3-hydroxytetradecanoyl)-beta-D-glucosaminyl 1-phosphate + UMP in the cytosol. UDP-sugar hydrolase (EC 3.6.1.54), no gene assigned.